Organism: Streptomyces nitrosporeus. Proteins placed by automatic annotation (unreviewed entries).

Sub-pathway: L-histidine from 5-phospho-alpha-D-ribose 1-diphosphate
Step 1 of 9: ATP phosphoribosyltransferase (EC 2.4.2.17). Genes: hisG (CP967_29200, A0A5J6FI94)
  1-(5-phospho-beta-D-ribosyl)-ATP + diphosphate = 5-phospho-alpha-D-ribose 1-diphosphate + ATP [RHEA:18473]
Step 2 of 9: phosphoribosyl-ATP diphosphatase (EC 3.6.1.31). Genes: hisE (CP967_29195, A0A5J6FHT8)
  1-(5-phospho-beta-D-ribosyl)-ATP + H2O = 1-(5-phospho-beta-D-ribosyl)-5'-AMP + diphosphate + H(+) [RHEA:22828]
Step 3 of 9: phosphoribosyl-AMP cyclohydrolase (EC 3.5.4.19); phosphoribosyl-ATP diphosphatase (EC 3.6.1.31). Genes: hisI (CP967_25860, A0A5J6FEU4)
  1-(5-phospho-beta-D-ribosyl)-5'-AMP + H2O = 1-(5-phospho-beta-D-ribosyl)-5-[(5-phospho-beta-D-ribosylamino)methylideneamino]imidazole-4-carboxamide [RHEA:20049]
  1-(5-phospho-beta-D-ribosyl)-ATP + H2O = 1-(5-phospho-beta-D-ribosyl)-5'-AMP + diphosphate + H(+) [RHEA:22828]
Step 4 of 9: 1-(5-phosphoribosyl)-5-[(5-phosphoribosylamino)methylideneamino]imidazole-4-carboxamide isomerase (EC 5.3.1.16); phosphoribosylanthranilate isomerase (EC 5.3.1.24). Genes: priA (CP967_25815, A0A5J6FJ45)
  1-(5-phospho-beta-D-ribosyl)-5-[(5-phospho-beta-D-ribosylamino)methylideneamino]imidazole-4-carboxamide = 5-[(5-phospho-1-deoxy-D-ribulos-1-ylimino)methylamino]-1-(5-phospho-beta-D-ribosyl)imidazole-4-carboxamide [RHEA:15469]
  N-(5-phospho-beta-D-ribosyl)anthranilate = 1-(2-carboxyphenylamino)-1-deoxy-D-ribulose 5-phosphate [RHEA:21540]
Step 5 of 9: imidazole glycerol-phosphate synthase (EC 4.3.2.10). Genes: hisF (CP967_25825, A0A5J6FF52)
  5-[(5-phospho-1-deoxy-D-ribulos-1-ylimino)methylamino]-1-(5-phospho-beta-D-ribosyl)imidazole-4-carboxamide + L-glutamine = D-erythro-1-(imidazol-4-yl)glycerol 3-phosphate + 5-amino-1-(5-phospho-beta-D-ribosyl)imidazole-4-carboxamide + L-glutamate + H(+) [RHEA:24793]
Step 5 of 9: imidazole glycerol-phosphate synthase (EC 4.3.2.10); glutaminase (EC 3.5.1.2). Genes: hisH (CP967_25810, A0A5J6FED8)
  5-[(5-phospho-1-deoxy-D-ribulos-1-ylimino)methylamino]-1-(5-phospho-beta-D-ribosyl)imidazole-4-carboxamide + L-glutamine = D-erythro-1-(imidazol-4-yl)glycerol 3-phosphate + 5-amino-1-(5-phospho-beta-D-ribosyl)imidazole-4-carboxamide + L-glutamate + H(+) [RHEA:24793]
  L-glutamine + H2O = L-glutamate + NH4(+) [RHEA:15889]
Step 6 of 9: imidazoleglycerol-phosphate dehydratase (EC 4.2.1.19). Genes: hisB (CP967_25805, A0A5J6FET4)
  D-erythro-1-(imidazol-4-yl)glycerol 3-phosphate = 3-(imidazol-4-yl)-2-oxopropyl phosphate + H2O [RHEA:11040]
Step 7 of 9: histidinol-phosphate transaminase (EC 2.6.1.9). Genes: hisC (CP967_25800, A0A5J6FGL3)
  L-histidinol phosphate + 2-oxoglutarate = 3-(imidazol-4-yl)-2-oxopropyl phosphate + L-glutamate [RHEA:23744]
Step 8 of 9: histidinol-phosphatase (EC 3.1.3.15). Genes: hisN (CP967_10970, A0A5J6FBQ8)
  L-histidinol phosphate + H2O = L-histidinol + phosphate [RHEA:14465]
Step 9 of 9: histidinol dehydrogenase (EC 1.1.1.23). Genes: hisD (CP967_25795, A0A5J6FG48)
  L-histidinol + 2 NAD(+) + H2O = L-histidine + 2 NADH + 3 H(+) [RHEA:20641]

Pathway: L-histidine biosynthesis (amino-acid biosynthesis) in Streptomyces nitrosporeus.
